Organism: Platysteira castanea. Proteins placed by automatic annotation (unreviewed entries).

Other members. Genes: Pts (DYACAS_R08276, A0A7K5V8S5)

Pathway: tetrahydrobiopterin biosynthesis (cofactor biosynthesis) in Platysteira castanea.
